L-serine biosynthesis in Pachycephala philippinensis

Class: Amino-acid biosynthesis. Proteins placed by automatic annotation (unreviewed entries).

Sub-pathway: L-serine from 3-phospho-D-glycerate
Step 2 of 3: phosphoserine transaminase (EC 2.6.1.52). Genes: Psat1 (PACPHI_R09644, A0A7K9P768)
  O-phospho-L-serine + 2-oxoglutarate = 3-phosphooxypyruvate + L-glutamate [RHEA:14329]
Step 3 of 3: phosphoserine phosphatase (EC 3.1.3.3). Genes: Psph (PACPHI_R08229, A0A7K9PEF1)
  O-phospho-D-serine + H2O = D-serine + phosphate [RHEA:24873]
  O-phospho-L-serine + H2O = L-serine + phosphate [RHEA:21208]
